Amino sugar and nucleotide sugar metabolism - Mycoplasmopsis edwardii
KEGG pathway medw00520
Organism: Mycoplasmopsis edwardii (Prokaryotes > Bacteria > Mycoplasmatota > Mycoplasmopsis)
Projected from a reference pathway through KEGG orthologs, so not all of it need apply to this organism.
Class: Metabolism > Carbohydrate metabolism

[Reactions]
  D-Glucosamine 6-phosphate => D-Fructose 6-phosphate. D-Glucosamine 6-phosphate + H2O <=> D-Fructose 6-phosphate + Ammonia (R00765, EC 3.5.99.6). Catalysed by glucosamine-6-phosphate deaminase: MCYN0222 (NCTC10132_00470).
  N-Acetyl-D-glucosamine 6-phosphate => D-Glucosamine 6-phosphate. N-Acetyl-D-glucosamine 6-phosphate + H2O <=> D-Glucosamine 6-phosphate + Acetate (R02059, EC 3.5.1.25). Catalysed by N-acetylglucosamine-6-phosphate deacetylase: nagA_2 (NCTC10132_00469).
  N-Acetyl-D-glucosamine => N-Acetyl-D-glucosamine 6-phosphate. Protein N(pi)-phospho-L-histidine + N-Acetyl-D-glucosamine <=> Protein histidine + N-Acetyl-D-glucosamine 6-phosphate (R05199, EC 2.7.1.193). Catalysed by sugar PTS system EIIA component: MCYN0738 (NCTC10132_00137), MCYN0757 (NCTC10132_00181), bglP (NCTC10132_01112); N-acetylglucosamine PTS system EIICBA or EIICB component: glcB (NCTC10132_00463), ptsG_3 (NCTC10132_01116).
  N-Acetylmuramic acid 6-phosphate <=> N-Acetyl-D-glucosamine 6-phosphate. (R)-Lactate + N-Acetyl-D-glucosamine 6-phosphate <=> N-Acetylmuramic acid 6-phosphate + H2O (R08555, EC 4.2.1.126). Catalysed by N-acetylmuramic acid 6-phosphate etherase: murQ_2 (NCTC10132_00466).
  N-Acetylmuramate => N-Acetylmuramic acid 6-phosphate. N-Acetylmuramate + Protein N(pi)-phospho-L-histidine <=> N-Acetylmuramic acid 6-phosphate + Protein histidine (R08559, EC 2.7.1.192). Catalysed by sugar PTS system EIIA component: MCYN0738, MCYN0757, bglP.
  alpha-D-Glucose 6-phosphate <=> beta-D-Fructose 6-phosphate (R02740, EC 5.3.1.9). Catalysed by glucose-6-phosphate isomerase: pgi_1 (NCTC10132_00659).
  alpha-D-Glucose 6-phosphate <=> D-Fructose 6-phosphate (R13199, EC 5.3.1.9). Catalysed by glucose-6-phosphate isomerase: pgi_1.
  D-Glucose => alpha-D-Glucose 6-phosphate. Protein N(pi)-phospho-L-histidine + D-Glucose <=> Protein histidine + alpha-D-Glucose 6-phosphate (R02738, EC 2.7.1.199). Catalysed by sugar PTS system EIIA component: MCYN0738, MCYN0757, bglP.

[Compounds on the reference map, across all species]
UDP-glucose; D-Glucose; UDP-N-acetyl-alpha-D-glucosamine; UDP-alpha-D-galactose; D-Fructose 6-phosphate; D-Fructose; GDP-mannose; D-Glucose 1-phosphate; CMP-N-acetylneuraminate; N-Acetyl-D-glucosamine; D-Mannose; UDP-glucuronate; D-Xylose; UDP-D-xylose; D-Glucuronate; UDP-N-acetyl-D-galactosamine; D-Arabinose; L-Arabinose; alpha-D-Glucose; N-Acetylneuraminate; D-Mannose 6-phosphate; GDP-L-fucose; D-Glucosamine; D-Galacturonate; D-Glucosamine 6-phosphate; N-Acetyl-D-glucosamine 6-phosphate; GDP-glucose; alpha-D-Galactose 1-phosphate; Chitin; ADP-glucose; CDP-glucose; UDP-D-galacturonate; D-Mannose 1-phosphate; N-Acetyl-D-mannosamine; alpha-D-Glucose 6-phosphate; Pectin; Chitosan; UDP-L-arabinose; GDP-D-mannuronate; alpha-D-Galactose; Ferricytochrome b5; Ferrocytochrome b5; L-Fucose; UDP-N-acetylmuramate; N-Acetyl-D-galactosamine; UDP-N-acetyl-D-mannosamine; CDP-4-dehydro-6-deoxy-D-glucose; GDP-4-dehydro-6-deoxy-D-mannose; UDP-apiose; Chitobiose; CDP-abequose; UDP-L-rhamnose; GDP-L-galactose; 1,4-beta-D-Xylan; Arabinan; N-Acetylmuramate; GDP-6-deoxy-D-talose; L-Fucose 1-phosphate; GDP-6-deoxy-D-mannose; N-Glycoloyl-neuraminate; CDP-3,6-dideoxy-D-glucose; CDP-3,6-dideoxy-D-mannose; CMP-N-glycoloylneuraminate; UDP-alpha-D-galactofuranose; beta-L-Arabinose 1-phosphate; 1-Phospho-alpha-D-galacturonate; UDP-4-dehydro-6-deoxy-D-glucose; N-Acetyl-D-mannosamine 6-phosphate; CDP-4-dehydro-3,6-dideoxy-D-glucose; N-Acetyl-alpha-D-glucosamine 1-phosphate; UDP-N-acetyl-2-amino-2-deoxy-D-glucuronate; UDP-2-acetamido-4-dehydro-2,6-dideoxyglucose; UDP-2-acetamido-4-amino-2,4,6-trideoxy-alpha-D-glucose; UDP-N-acetyl-3-(1-carboxyvinyl)-D-glucosamine; D-Glucuronate 1-phosphate; D-Glucosaminide; alpha-D-Glucosamine 1-phosphate; UDP-N-acetyl-D-mannosaminouronate; N-Acetylneuraminate 9-phosphate; D-Galactosamine 6-phosphate; UDP-6-sulfoquinovose; UDP-N-acetyl-D-galactosaminuronic acid; GDP-L-gulose; UDP-L-Ara4N; UDP-L-Ara4FN; UDP-L-Ara4O; Undecaprenyl phosphate alpha-L-Ara4FN; Undecaprenyl phosphate alpha-L-Ara4N; alpha-D-Arabinopyranose 1-phosphate; N-Acetylmuramic acid 6-phosphate; GDP-D-arabinopyranose; CDP-4-dehydro-3,6-dideoxy-D-glucose epimer; CDP-ascarylose; UDP-4-keto-rhamnose; N-Acetyl-alpha-D-galactosamine 1-phosphate; UDP-L-arabinofuranose; UDP-2,3-diacetamido-2,3-dideoxy-alpha-D-glucuronate; UDP-2,3-diacetamido-2,3-dideoxy-alpha-D-mannuronate; 1,6-Anhydro-N-acetyl-beta-muramate; UDP-2-acetamido-2,6-dideoxy-beta-L-arabino-hexos-4-ulose; UDP-4-amino-4,6-dideoxy-N-acetyl-beta-L-altrosamine; UDP-2,4-bis(acetamido)-2,4,6-trideoxy-beta-L-altropyranose; 2,4-Bis(acetamido)-2,4,6-trideoxy-beta-L-altropyranose; Pseudaminic acid; CMP-pseudaminic acid; UDP-N,N'-diacetylbacillosamine; UDP-2-acetamido-3-amino-2,3-dideoxy-alpha-D-glucuronate; UDP-2-acetamido-2-deoxy-alpha-D-ribo-hex-3-uluronate; N,N'-Diacetyllegionaminate; CMP-N,N'-diacetyllegionaminate; 2,4-Diacetamido-2,4,6-trideoxy-D-mannopyranose; GDP-4-amino-4,6-dideoxy-alpha-D-mannose; GDP-4-acetamido-4,6-dideoxy-alpha-D-mannose; 3-Deoxy-D-glycero-D-galacto-non-2-ulopyranosonate; N-Acetylmuramic acid alpha-1-phosphate; 3-Deoxy-D-glycero-D-galacto-non-2-ulopyranosonate 9-phosphate; CMP-3-deoxy-D-glycero-D-galacto-non-2-ulopyranosonate; alpha-D-Galactosamine 1-phosphate

[Related pathways]
  Glycolysis / Gluconeogenesis; Fructose and mannose metabolism; Starch and sucrose metabolism
